Organism: Nakamurella panacisegetis. Proteins placed by automatic annotation (unreviewed entries).

Sub-pathway: menaquinol from 1,4-dihydroxy-2-naphthoate
Step 1 of 2: 1,4-dihydroxy-2-naphthoate polyprenyltransferase (EC 2.5.1.74). Genes: menA (SAMN04515671_2471, A0A1H0NSY3)
  an all-trans-polyprenyl diphosphate + 1,4-dihydroxy-2-naphthoate + H(+) = a 2-demethylmenaquinol + CO2 + diphosphate [RHEA:26478]
Step 2 of 2: demethylmenaquinone methyltransferase (EC 2.1.1.163). Genes: menG (SAMN04515671_2483, A0A1H0NTL6)
  a 2-demethylmenaquinol + S-adenosyl-L-methionine = a menaquinol + S-adenosyl-L-homocysteine + H(+) [RHEA:42640]

Not placed at a step:
Member: o-succinylbenzoate synthase (EC 4.2.1.113). Genes: menC (SAMN04515671_2478, A0A1H0NT84)
  (1R,6R)-6-hydroxy-2-succinyl-cyclohexa-2,4-diene-1-carboxylate = 2-succinylbenzoate + H2O [RHEA:10196]
Member: 2-succinyl-5-enolpyruvyl-6-hydroxy-3-cyclohexene-1-carboxylic-acid synthase (EC 2.2.1.9). Genes: menD (SAMN04515671_2479, A0A1H0NT63)
  isochorismate + 2-oxoglutarate + H(+) = 5-enolpyruvoyl-6-hydroxy-2-succinyl-cyclohex-3-ene-1-carboxylate + CO2 [RHEA:25593]
Member: 1,4-dihydroxy-2-naphthoyl-CoA synthase (EC 4.1.3.36). Genes: menB (SAMN04515671_3125, A0A1H0QKK3)
  2-succinylbenzoyl-CoA + H(+) = 1,4-dihydroxy-2-naphthoyl-CoA + H2O [RHEA:26562]

Pathway: menaquinone biosynthesis (quinol/quinone metabolism) in Nakamurella panacisegetis.
